One subsystem of Path2Models BMID000000140986, a genome-scale metabolic model of Caulobacter sp. (strain K31): 28 reactions and 27 genes.
The model assigns no subsystems; reactions are grouped by the KEGG pathway of their KEGG reaction, so a group may be only a fragment of its pathway. Arrows are two-way because the pipeline did not curate directions.

- H(+) + NADH(2-) + folate ⇌ dihydrofolate(2-) + NAD(+) in the intracellular. dihydrofolate:NAD+ oxidoreductase (EC 1.5.1.3), encoded by Caul_3387.
- H(+) + NADH(2-) + dihydrofolate(2-) ⇌ (6S)-5,6,7,8-tetrahydrofolate + NAD(+) in the intracellular. 5,6,7,8-tetrahydrofolate:NAD+ oxidoreductase (EC 1.5.1.3), encoded by Caul_3387.
- 2 H(+) + 2 NADH(2-) + folate ⇌ (6S)-5,6,7,8-tetrahydrofolate + 2 NAD(+) in the intracellular. 5,6,7,8-tetrahydrofolate:NAD+ oxidoreductase (EC 1.5.1.3), encoded by Caul_3387.
- H(+) + dihydrofolate(2-) + NADPH ⇌ NADP(+) + (6S)-5,6,7,8-tetrahydrofolate in the intracellular. 5,6,7,8-tetrahydrofolate:NADP+ oxidoreductase (EC 1.5.1.3), encoded by Caul_3387 or MetaCyc_GH0Y_3418_MONOMER.
- H(+) + NADPH + folate ⇌ dihydrofolate(2-) + NADP(+) in the intracellular. dihydrofolate:NADP+ oxidoreductase (EC 1.5.1.3), encoded by Caul_3387.
- H(+) + dihydrofolate(2-) + ADP + phosphate ⇌ ATP + L-glutamate + 7,8-dihydropteroate in the intracellular. 7,8-dihydropteroate:L-glutamate ligase (ADP-forming) (EC 6.3.2.12, 6.3.2.17), encoded by Caul_4979 or MetaCyc_GH0Y_5033_MONOMER.
- 2-Amino-4-hydroxy-6-hydroxymethyl-7,8-dihydropteridine diphosphate + 4-aminobenzoate ⇌ diphosphate(3-) + 7,8-dihydropteroate in the intracellular. 2-amino-4-hydroxy-6-hydroxymethyl-7,8-dihydropteridine-diphosphate:4-aminobenzoate 2-amino-4-hydroxydihydropteridine-6-methenyltransferase (EC 2.5.1.15), encoded by Caul_4421 or MetaCyc_GH0Y_4471_MONOMER.
- H2O + 7,8-dihydropteroate ⇌ 4-aminobenzoate + 2-amino-6-(hydroxymethyl)-7,8-dihydropteridin-4-ol in the intracellular. 2-amino-4-hydroxy-6-hydroxymethyl-7,8-dihydropteridine:4-aminobenzoate 2-amino-4-hydroxydihydropteridine-6-methenyltransferase (EC 2.5.1.15), encoded by Caul_4421.
- H(+) + 2-Amino-4-hydroxy-6-hydroxymethyl-7,8-dihydropteridine diphosphate + AMP ⇌ ATP + 2-amino-6-(hydroxymethyl)-7,8-dihydropteridin-4-ol in the intracellular. ATP:2-amino-4-hydroxy-6-hydroxymethyl-7,8-dihydropteridine 6'-pyrophosphotransferase (EC 2.7.6.3), encoded by Caul_1724 or MetaCyc_GH0Y_1737_MONOMER.
- 7,8-dihydroneopterin ⇌ glycolaldehyde + 2-amino-6-(hydroxymethyl)-7,8-dihydropteridin-4-ol in the intracellular. 2-amino-4-hydroxy-6-(D-erythro-1,2,3-trihydroxypropyl)-7,8-dihydropteridine glycolaldehyde-lyase (EC 4.1.2.25), encoded by Caul_4345 or MetaCyc_GH0Y_4395_MONOMER.
- H(+) + pyruvate + 4-aminobenzoate ⇌ 4-amino-4-deoxychorismate(1-) in the intracellular. 4-amino-4-deoxychorismate pyruvate-lyase (EC 4.1.3.38), encoded by MetaCyc_GH0Y_2537_MONOMER.
- chorismate(2-) + L-glutamine zwitterion ⇌ 4-amino-4-deoxychorismate(1-) + L-glutamate in the intracellular. chorismate:L-glutamine aminotransferase (EC 2.6.1.85), encoded by MetaCyc_GH0Y_698_MONOMER.
- Tetrahydrofolyl-[Glu](n) + ATP + L-glutamate ⇌ Tetrahydrofolyl-[Glu](n) + ADP + phosphate in the intracellular. Tetrahydrofolyl-[Glu](n):L-glutamate gamma-ligase (ADP-forming) (EC 6.3.2.17), encoded by Caul_4979.
- ATP + (6S)-5,6,7,8-tetrahydrofolate + L-glutamate ⇌ a tetrahydrofolate-glutamate + ADP + phosphate in the intracellular. Tetrahydrofolate:L-glutamate gamma-ligase (ADP-forming) (EC 6.3.2.17), encoded by Caul_4979.
- H2O + GTP ⇌ diphosphate(3-) + cyclic pyranopterin monophosphate hydrate in the intracellular. GTP 8,9-lyase (cyclic pyranopterin monophosphate-forming) (EC 4.1.99.18), encoded by Caul_0056 or Caul_0060 or Caul_3860.
- cyclic pyranopterin monophosphate hydrate + 2 a sulfur acceptor ⇌ Molybdopterin in the intracellular. R09395, encoded by Caul_0057 or Caul_0058 or Caul_3854.
- H2O + 7,8-dihydroneopterin 3'-triphosphate(4-) ⇌ H(+) + diphosphate(3-) + 7,8-dihydroneopterin 3'-phosphate(2-) in the intracellular. R04638 (EC 3.6.1.-, 3.6.1.n4), no gene assigned.
- phosphate + 7,8-dihydroneopterin ⇌ 7,8-dihydroneopterin 3'-phosphate(2-) + H2O in the intracellular. R04621 (EC 3.6.1.-), no gene assigned.
- 2 H(+) + 2 NADPH + folate ⇌ 2 NADP(+) + (6S)-5,6,7,8-tetrahydrofolate in the intracellular. 5,6,7,8-tetrahydrofolate:NADP+ oxidoreductase (EC 1.5.1.3), encoded by Caul_3387.
- 3 H(+) + 7-cyano-7-deazaguanine + 2 NADPH ⇌ 7-ammoniomethyl-7-deazaguanine + 2 NADP(+) in the intracellular. 7-aminomethyl-7-carbaguanine:NADP+ oxidoreductase (EC 1.7.1.13), encoded by Caul_3756 or MetaCyc_GH0Y_3805_MONOMER.
- H(+) + H2O + GTP ⇌ Formamidopyrimidine nucleoside triphosphate in the intracellular. GTP 8,9-hydrolase (EC 3.5.4.16), encoded by Caul_4064 or Caul_4530.
- H2O + Formamidopyrimidine nucleoside triphosphate ⇌ 2 H(+) + formate + triaminopyrimidine triphosphate in the intracellular. formamidopyrimidine nucleoside triphosphate amidohydrolase (EC 3.5.4.16), encoded by Caul_4064 or Caul_4530.
- H(+) + triaminopyrimidine triphosphate ⇌ 2,5-Diamino-6-(5'-triphosphoryl-3',4'-trihydroxy-2'-oxopentyl)- amino-4-oxopyrimidine in the intracellular. 2,5-Diaminopyrimidine nucleoside triphosphate mutase (EC 3.5.4.16), encoded by Caul_4064 or Caul_4530.
- H(+) + H2O + 7,8-dihydroneopterin 3'-triphosphate(4-) ⇌ 2,5-Diamino-6-(5'-triphosphoryl-3',4'-trihydroxy-2'-oxopentyl)- amino-4-oxopyrimidine in the intracellular. 2-Amino-4-hydroxy-6-(erythro-1,2,3-trihydroxypropyl) dihydropteridine triphosphate hydrolase (EC 3.5.4.16), encoded by Caul_4064 or Caul_4530.
- H(+) + H2O + 7-cyano-7-deazaguanine + ADP + phosphate ⇌ NH4(+) + ATP + 7-carboxy-7-deazaguanine in the intracellular. 7-carboxy-7-carbaguanine:ammonia ligase (ADP-forming) (EC 6.3.4.20), encoded by Caul_1081.
- 3 H2O + 7,8-dihydroneopterin 3'-triphosphate(4-) ⇌ 2 H(+) + 3 phosphate + 7,8-dihydroneopterin in the intracellular. 2-Amino-4-hydroxy-6-(erythro-1,2,3-trihydroxypropyl) dihydropteridine triphosphate phosphohydrolase (alkaline optimum) (EC 3.1.3.1), encoded by Caul_0348 or Caul_1743 or Caul_3027.
- H(+) + triphosphate(4-) + 6-pyruvoyl-5,6,7,8-tetrahydropterin ⇌ H(+) + 7,8-dihydroneopterin 3'-triphosphate(4-) in the intracellular. 2-amino-4-hydroxy-6-(erythro-1,2,3-trihydroxypropyl) dihydropteridine triphosphate lyase (EC 4.2.3.12), encoded by Caul_1083.
- H(+) + H2O + 7,8-dihydroneopterin 3'-triphosphate(4-) ⇌ 2 H(+) + 6-carboxy-5,6,7,8-tetrahydropterin + triphosphate(4-) + acetaldehyde in the intracellular. 7,8-dihydroneopterin 3'-triphosphate acetaldehyde-lyase (6-carboxy-5,6,7,8-tetrahydropterin and triphosphate-forming) (EC 4.1.2.50), encoded by Caul_1083.

Subsystem: Folate biosynthesis